Insect hormone biosynthesis in Zea mays
Subsystem of Path2Models BMID000000140835, a genome-scale metabolic model of Zea mays. It holds 3 reactions and 2 genes.
The model assigns no subsystems; reactions are grouped by the KEGG pathway of their KEGG reaction, so a group may be only a fragment of its pathway. Arrows are two-way because the pipeline did not curate directions.

1. Cholesterol:NADP+ delta7-oxidoreductase (MNXR1552_i), EC 1.3.1.21
   H(+) + NADPH + cholesta-5,7-dien-3beta-ol ⇌ cholesterol + NADP(+)  (intracellular)
   Genes: LOC100282098
   KEGG R01456

2. 2-trans,6-trans-farnesol:NADP+ 1-oxidoreductase (MNXR7098_i), EC 1.1.1.216
   H(+) + (2E,6E)-farnesal + NADPH ⇌ (2E,6E)-farnesol + NADP(+)  (intracellular)
   Genes: LOC100272889
   KEGG R03264

3. R08145 (MNXR17883_i)
   Farnesol ⇌ Farnesal  (intracellular)
   Genes: LOC100272889
   KEGG R08145